L-arginine biosynthesis in Fusarium duplospermum

Class: Amino-acid biosynthesis. Proteins placed by automatic annotation (unreviewed entries).

Sub-pathway: L-arginine from L-ornithine and carbamoyl phosphate
Step 3 of 3: argininosuccinate lyase (EC 4.3.2.1). Genes: CEP54_012594 (A0A428P7V6)
  2-(N(omega)-L-arginino)succinate = fumarate + L-arginine [RHEA:24020]

Sub-pathway: N(2)-acetyl-L-ornithine from L-glutamate
Step 1 of 4: amino-acid N-acetyltransferase (EC 2.3.1.1). Genes: CEP54_000445 (A0A428R6W5)
  L-glutamate + acetyl-CoA = N-acetyl-L-glutamate + CoA + H(+) [RHEA:24292]
Step 1 of 4: amino-acid N-acetyltransferase (EC 2.3.1.1); glutamate N-acetyltransferase (EC 2.3.1.35). Genes: CEP54_002294 (A0A428QVQ0)
  L-glutamate + acetyl-CoA = N-acetyl-L-glutamate + CoA + H(+) [RHEA:24292]
  N(2)-acetyl-L-ornithine + L-glutamate = N-acetyl-L-glutamate + L-ornithine [RHEA:15349]

Not placed at a step:
Other members. Genes: CEP54_013616 (A0A428P1T2), CEP54_013273 (A0A428P3V9), CEP54_012408 (A0A428P8Z0), CEP54_007943 (A0A428PYJ3), CEP54_006387 (A0A428Q7C8), CEP54_004112 (A0A428QJX5), CEP54_003312 (A0A428QPI7)
